# itga6b
Organism: Danio rerio

Ligands in cell-cell communication lists:
adam17b: listed by ConnectomeDB2025; inferred from the human pair; PMID 23888051
adam9b: listed by ConnectomeDB2025; inferred from the human pair; PMID 10825303, 15361064
ccn2a: listed by ConnectomeDB2025; inferred from the human pair; PMID 12695522
igf1: listed by ConnectomeDB2025; inferred from the human pair; PMID 22351760
igf2a: listed by ConnectomeDB2025; inferred from the human pair; PMID 28873464
lama1: listed by ConnectomeDB2025; inferred from the human pair; PMID 12123670, 7699012
lama3: listed by ConnectomeDB2025; inferred from the human pair; PMID 12123670, 16413178
lama4: listed by ConnectomeDB2025; inferred from the human pair; PMID 10585296, 12454288
lama5: listed by ConnectomeDB2025; inferred from the human pair; PMID 10194432, 16413178
lamb1a: listed by ConnectomeDB2025; inferred from the human pair; PMID 10585296, 7699012
lamb2: listed by ConnectomeDB2025; inferred from the human pair; PMID 16413178, 7721947
lamb3: listed by ConnectomeDB2025; inferred from the human pair; PMID 12123670, 16413178
lamc1 (Laminin subunit gamma-1): listed by ConnectomeDB2025; inferred from the human pair; PMID 10585296, 16413178, 7699012
lamc2: listed by ConnectomeDB2025; inferred from the human pair; PMID 16413178
lgals8b: listed by ConnectomeDB2025; inferred from the human pair; PMID 10852818
ly6m2: listed by ConnectomeDB2025; inferred from the human pair; PMID 11053440
mdkb: listed by ConnectomeDB2025; inferred from the human pair; PMID 15466886
nrg1: listed by ConnectomeDB2025; inferred from the human pair; PMID 20682778
si:dkey-202e22.2: listed by ConnectomeDB2025; inferred from the human pair; PMID 21799154
thbs1a: listed by ConnectomeDB2025; inferred from the human pair; PMID 12909644, 40083708
thbs2b: listed by ConnectomeDB2025; inferred from the human pair; PMID 12909644